Organism: Dissostichus mawsoni. Proteins placed by automatic annotation (unreviewed entries).

Sub-pathway: CDP-diacylglycerol from sn-glycerol 3-phosphate
Step 3 of 3: phosphatidate cytidylyltransferase (EC 2.7.7.41). Genes: F7725_016858 (A0A7J5Z2R9)
  a 1,2-diacyl-sn-glycero-3-phosphate + CTP + H(+) = a CDP-1,2-diacyl-sn-glycerol + diphosphate [RHEA:16229]
Step 3 of 3: phosphatidate cytidylyltransferase (EC 2.7.7.41). Genes: F7725_012241 (A0A7J5YNZ2)
  a 1,2-diacyl-sn-glycero-3-phosphate + CTP + H(+) = a CDP-1,2-diacyl-sn-glycerol + diphosphate [RHEA:16229]
  1-octadecanoyl-2-(5Z,8Z,11Z,14Z-eicosatetraenoyl)-sn-glycero-3-phosphate + CTP + H(+) = 1-octadecanoyl-2-(5Z,8Z,11Z,14Z-eicosatetraenoyl)-sn-glycero-3-cytidine-5'-diphosphate + diphosphate [RHEA:45648]
  1-octadecanoyl-2-(4Z,7Z,10Z,13Z,16Z,19Z-docosahexaenoyl)-sn-glycero-3-phosphate + CTP + H(+) = 1-octadecanoyl-2-(4Z,7Z,10Z,13Z,16Z,19Z-docosahexaenoyl)-sn-glycero-3-cytidine-5'-diphosphate + diphosphate [RHEA:45668]
  1,2-di-(9Z-octadecenoyl)-sn-glycero-3-phosphate + CTP + H(+) = 1,2-di-(9Z-octadecenoyl)-sn-glycero-3-cytidine-5'-diphosphate + diphosphate [RHEA:45676]
  1-hexadecanoyl-2-(5Z,8Z,11Z,14Z-eicosatetraenoyl)-sn-glycero-3-phosphate + CTP + H(+) = 1-hexadecanoyl-2-(5Z,8Z,11Z,14Z-eicosatetraenoyl)-sn-glycero-3-cytidine-5'-diphosphate + diphosphate [RHEA:45652]
  1,2-di-(5Z,8Z,11Z,14Z)-eicosatetraenoyl-sn-glycero-3-phosphate + CTP + H(+) = 1,2-di-(5Z,8Z,11Z,14Z-eicosatetraenoyl)-sn-glycero-3-cytidine-5'-diphosphate + diphosphate [RHEA:45656]
  1-octadecanoyl-2-(9Z,12Z-octadecadienoyl)-sn-glycero-3-phosphate + CTP + H(+) = 1-octadecanoyl-2-(9Z,12Z-octadecadienoyl)-sn-glycero-3-cytidine-5'-diphosphate + diphosphate [RHEA:45660]
  1,2-di-(9Z,12Z-octadecadienoyl)-sn-glycero-3-phosphate + CTP + H(+) = 1,2-di-(9Z,12Z-octadecadienoyl)-sn-glycero-3-cytidine-5'-diphosphate + diphosphate [RHEA:45672]
  1-octadecanoyl-2-(9Z-octadecenoyl)-sn-glycero-3-phosphate + CTP + H(+) = 1-octadecanoyl-2-(9Z-octadecenoyl)-sn-glycero-3-cytidine-5'-diphosphate + diphosphate [RHEA:45664]
Step 3 of 3: phosphatidate cytidylyltransferase (EC 2.7.7.41). Genes: F7725_012249 (A0A7J5YQ14)
  a 1,2-diacyl-sn-glycero-3-phosphate + CTP + H(+) = a CDP-1,2-diacyl-sn-glycerol + diphosphate [RHEA:16229]
  1-octadecanoyl-2-(5Z,8Z,11Z,14Z-eicosatetraenoyl)-sn-glycero-3-phosphate + CTP + H(+) = 1-octadecanoyl-2-(5Z,8Z,11Z,14Z-eicosatetraenoyl)-sn-glycero-3-cytidine-5'-diphosphate + diphosphate [RHEA:45648]
  1,2-di-(9Z,12Z-octadecadienoyl)-sn-glycero-3-phosphate + CTP + H(+) = 1,2-di-(9Z,12Z-octadecadienoyl)-sn-glycero-3-cytidine-5'-diphosphate + diphosphate [RHEA:45672]
  1,2-di-(5Z,8Z,11Z,14Z)-eicosatetraenoyl-sn-glycero-3-phosphate + CTP + H(+) = 1,2-di-(5Z,8Z,11Z,14Z-eicosatetraenoyl)-sn-glycero-3-cytidine-5'-diphosphate + diphosphate [RHEA:45656]
  1,2-di-(9Z-octadecenoyl)-sn-glycero-3-phosphate + CTP + H(+) = 1,2-di-(9Z-octadecenoyl)-sn-glycero-3-cytidine-5'-diphosphate + diphosphate [RHEA:45676]
  1-octadecanoyl-2-(9Z,12Z-octadecadienoyl)-sn-glycero-3-phosphate + CTP + H(+) = 1-octadecanoyl-2-(9Z,12Z-octadecadienoyl)-sn-glycero-3-cytidine-5'-diphosphate + diphosphate [RHEA:45660]
  1-octadecanoyl-2-(4Z,7Z,10Z,13Z,16Z,19Z-docosahexaenoyl)-sn-glycero-3-phosphate + CTP + H(+) = 1-octadecanoyl-2-(4Z,7Z,10Z,13Z,16Z,19Z-docosahexaenoyl)-sn-glycero-3-cytidine-5'-diphosphate + diphosphate [RHEA:45668]
  1-hexadecanoyl-2-(5Z,8Z,11Z,14Z-eicosatetraenoyl)-sn-glycero-3-phosphate + CTP + H(+) = 1-hexadecanoyl-2-(5Z,8Z,11Z,14Z-eicosatetraenoyl)-sn-glycero-3-cytidine-5'-diphosphate + diphosphate [RHEA:45652]
  1-octadecanoyl-2-(9Z-octadecenoyl)-sn-glycero-3-phosphate + CTP + H(+) = 1-octadecanoyl-2-(9Z-octadecenoyl)-sn-glycero-3-cytidine-5'-diphosphate + diphosphate [RHEA:45664]
Step 3 of 3: phosphatidate cytidylyltransferase (EC 2.7.7.41). Genes: F7725_012265 (A0A7J5YN02)
  a 1,2-diacyl-sn-glycero-3-phosphate + CTP + H(+) = a CDP-1,2-diacyl-sn-glycerol + diphosphate [RHEA:16229]
  1,2-di-(5Z,8Z,11Z,14Z)-eicosatetraenoyl-sn-glycero-3-phosphate + CTP + H(+) = 1,2-di-(5Z,8Z,11Z,14Z-eicosatetraenoyl)-sn-glycero-3-cytidine-5'-diphosphate + diphosphate [RHEA:45656]
  1-octadecanoyl-2-(4Z,7Z,10Z,13Z,16Z,19Z-docosahexaenoyl)-sn-glycero-3-phosphate + CTP + H(+) = 1-octadecanoyl-2-(4Z,7Z,10Z,13Z,16Z,19Z-docosahexaenoyl)-sn-glycero-3-cytidine-5'-diphosphate + diphosphate [RHEA:45668]
  1,2-di-(9Z-octadecenoyl)-sn-glycero-3-phosphate + CTP + H(+) = 1,2-di-(9Z-octadecenoyl)-sn-glycero-3-cytidine-5'-diphosphate + diphosphate [RHEA:45676]
  1-hexadecanoyl-2-(5Z,8Z,11Z,14Z-eicosatetraenoyl)-sn-glycero-3-phosphate + CTP + H(+) = 1-hexadecanoyl-2-(5Z,8Z,11Z,14Z-eicosatetraenoyl)-sn-glycero-3-cytidine-5'-diphosphate + diphosphate [RHEA:45652]
  1-octadecanoyl-2-(5Z,8Z,11Z,14Z-eicosatetraenoyl)-sn-glycero-3-phosphate + CTP + H(+) = 1-octadecanoyl-2-(5Z,8Z,11Z,14Z-eicosatetraenoyl)-sn-glycero-3-cytidine-5'-diphosphate + diphosphate [RHEA:45648]
  1-octadecanoyl-2-(9Z,12Z-octadecadienoyl)-sn-glycero-3-phosphate + CTP + H(+) = 1-octadecanoyl-2-(9Z,12Z-octadecadienoyl)-sn-glycero-3-cytidine-5'-diphosphate + diphosphate [RHEA:45660]
  1,2-di-(9Z,12Z-octadecadienoyl)-sn-glycero-3-phosphate + CTP + H(+) = 1,2-di-(9Z,12Z-octadecadienoyl)-sn-glycero-3-cytidine-5'-diphosphate + diphosphate [RHEA:45672]
  1-octadecanoyl-2-(9Z-octadecenoyl)-sn-glycero-3-phosphate + CTP + H(+) = 1-octadecanoyl-2-(9Z-octadecenoyl)-sn-glycero-3-cytidine-5'-diphosphate + diphosphate [RHEA:45664]
Step 3 of 3: phosphatidate cytidylyltransferase (EC 2.7.7.41). Genes: F7725_012458 (A0A7J5YME2)
  a 1,2-diacyl-sn-glycero-3-phosphate + CTP + H(+) = a CDP-1,2-diacyl-sn-glycerol + diphosphate [RHEA:16229]
  1-octadecanoyl-2-(9Z-octadecenoyl)-sn-glycero-3-phosphate + CTP + H(+) = 1-octadecanoyl-2-(9Z-octadecenoyl)-sn-glycero-3-cytidine-5'-diphosphate + diphosphate [RHEA:45664]
  1,2-di-(9Z-octadecenoyl)-sn-glycero-3-phosphate + CTP + H(+) = 1,2-di-(9Z-octadecenoyl)-sn-glycero-3-cytidine-5'-diphosphate + diphosphate [RHEA:45676]
  1,2-di-(5Z,8Z,11Z,14Z)-eicosatetraenoyl-sn-glycero-3-phosphate + CTP + H(+) = 1,2-di-(5Z,8Z,11Z,14Z-eicosatetraenoyl)-sn-glycero-3-cytidine-5'-diphosphate + diphosphate [RHEA:45656]
  1,2-di-(9Z,12Z-octadecadienoyl)-sn-glycero-3-phosphate + CTP + H(+) = 1,2-di-(9Z,12Z-octadecadienoyl)-sn-glycero-3-cytidine-5'-diphosphate + diphosphate [RHEA:45672]
  1-octadecanoyl-2-(9Z,12Z-octadecadienoyl)-sn-glycero-3-phosphate + CTP + H(+) = 1-octadecanoyl-2-(9Z,12Z-octadecadienoyl)-sn-glycero-3-cytidine-5'-diphosphate + diphosphate [RHEA:45660]
  1-hexadecanoyl-2-(5Z,8Z,11Z,14Z-eicosatetraenoyl)-sn-glycero-3-phosphate + CTP + H(+) = 1-hexadecanoyl-2-(5Z,8Z,11Z,14Z-eicosatetraenoyl)-sn-glycero-3-cytidine-5'-diphosphate + diphosphate [RHEA:45652]
  1-octadecanoyl-2-(4Z,7Z,10Z,13Z,16Z,19Z-docosahexaenoyl)-sn-glycero-3-phosphate + CTP + H(+) = 1-octadecanoyl-2-(4Z,7Z,10Z,13Z,16Z,19Z-docosahexaenoyl)-sn-glycero-3-cytidine-5'-diphosphate + diphosphate [RHEA:45668]
  1-octadecanoyl-2-(5Z,8Z,11Z,14Z-eicosatetraenoyl)-sn-glycero-3-phosphate + CTP + H(+) = 1-octadecanoyl-2-(5Z,8Z,11Z,14Z-eicosatetraenoyl)-sn-glycero-3-cytidine-5'-diphosphate + diphosphate [RHEA:45648]
Step 3 of 3: phosphatidate cytidylyltransferase (EC 2.7.7.41). Genes: F7725_012264 (A0A7J5YLV2)
  a 1,2-diacyl-sn-glycero-3-phosphate + CTP + H(+) = a CDP-1,2-diacyl-sn-glycerol + diphosphate [RHEA:16229]
  1-octadecanoyl-2-(4Z,7Z,10Z,13Z,16Z,19Z-docosahexaenoyl)-sn-glycero-3-phosphate + CTP + H(+) = 1-octadecanoyl-2-(4Z,7Z,10Z,13Z,16Z,19Z-docosahexaenoyl)-sn-glycero-3-cytidine-5'-diphosphate + diphosphate [RHEA:45668]
  1-hexadecanoyl-2-(5Z,8Z,11Z,14Z-eicosatetraenoyl)-sn-glycero-3-phosphate + CTP + H(+) = 1-hexadecanoyl-2-(5Z,8Z,11Z,14Z-eicosatetraenoyl)-sn-glycero-3-cytidine-5'-diphosphate + diphosphate [RHEA:45652]
  1,2-di-(9Z,12Z-octadecadienoyl)-sn-glycero-3-phosphate + CTP + H(+) = 1,2-di-(9Z,12Z-octadecadienoyl)-sn-glycero-3-cytidine-5'-diphosphate + diphosphate [RHEA:45672]
  1-octadecanoyl-2-(9Z-octadecenoyl)-sn-glycero-3-phosphate + CTP + H(+) = 1-octadecanoyl-2-(9Z-octadecenoyl)-sn-glycero-3-cytidine-5'-diphosphate + diphosphate [RHEA:45664]
  1,2-di-(9Z-octadecenoyl)-sn-glycero-3-phosphate + CTP + H(+) = 1,2-di-(9Z-octadecenoyl)-sn-glycero-3-cytidine-5'-diphosphate + diphosphate [RHEA:45676]
  1-octadecanoyl-2-(5Z,8Z,11Z,14Z-eicosatetraenoyl)-sn-glycero-3-phosphate + CTP + H(+) = 1-octadecanoyl-2-(5Z,8Z,11Z,14Z-eicosatetraenoyl)-sn-glycero-3-cytidine-5'-diphosphate + diphosphate [RHEA:45648]
  1,2-di-(5Z,8Z,11Z,14Z)-eicosatetraenoyl-sn-glycero-3-phosphate + CTP + H(+) = 1,2-di-(5Z,8Z,11Z,14Z-eicosatetraenoyl)-sn-glycero-3-cytidine-5'-diphosphate + diphosphate [RHEA:45656]
  1-octadecanoyl-2-(9Z,12Z-octadecadienoyl)-sn-glycero-3-phosphate + CTP + H(+) = 1-octadecanoyl-2-(9Z,12Z-octadecadienoyl)-sn-glycero-3-cytidine-5'-diphosphate + diphosphate [RHEA:45660]
Step 3 of 3: phosphatidate cytidylyltransferase (EC 2.7.7.41). Genes: F7725_012261 (A0A7J5YP12), F7725_013243 (A0A7J5YRC4)
  a 1,2-diacyl-sn-glycero-3-phosphate + CTP + H(+) = a CDP-1,2-diacyl-sn-glycerol + diphosphate [RHEA:16229]
  1,2-di-(9Z-octadecenoyl)-sn-glycero-3-phosphate + CTP + H(+) = 1,2-di-(9Z-octadecenoyl)-sn-glycero-3-cytidine-5'-diphosphate + diphosphate [RHEA:45676]
  1-hexadecanoyl-2-(5Z,8Z,11Z,14Z-eicosatetraenoyl)-sn-glycero-3-phosphate + CTP + H(+) = 1-hexadecanoyl-2-(5Z,8Z,11Z,14Z-eicosatetraenoyl)-sn-glycero-3-cytidine-5'-diphosphate + diphosphate [RHEA:45652]
  1-octadecanoyl-2-(4Z,7Z,10Z,13Z,16Z,19Z-docosahexaenoyl)-sn-glycero-3-phosphate + CTP + H(+) = 1-octadecanoyl-2-(4Z,7Z,10Z,13Z,16Z,19Z-docosahexaenoyl)-sn-glycero-3-cytidine-5'-diphosphate + diphosphate [RHEA:45668]
  1-octadecanoyl-2-(5Z,8Z,11Z,14Z-eicosatetraenoyl)-sn-glycero-3-phosphate + CTP + H(+) = 1-octadecanoyl-2-(5Z,8Z,11Z,14Z-eicosatetraenoyl)-sn-glycero-3-cytidine-5'-diphosphate + diphosphate [RHEA:45648]
  1-octadecanoyl-2-(9Z,12Z-octadecadienoyl)-sn-glycero-3-phosphate + CTP + H(+) = 1-octadecanoyl-2-(9Z,12Z-octadecadienoyl)-sn-glycero-3-cytidine-5'-diphosphate + diphosphate [RHEA:45660]
  1-octadecanoyl-2-(9Z-octadecenoyl)-sn-glycero-3-phosphate + CTP + H(+) = 1-octadecanoyl-2-(9Z-octadecenoyl)-sn-glycero-3-cytidine-5'-diphosphate + diphosphate [RHEA:45664]
  1,2-di-(5Z,8Z,11Z,14Z)-eicosatetraenoyl-sn-glycero-3-phosphate + CTP + H(+) = 1,2-di-(5Z,8Z,11Z,14Z-eicosatetraenoyl)-sn-glycero-3-cytidine-5'-diphosphate + diphosphate [RHEA:45656]
  1,2-di-(9Z,12Z-octadecadienoyl)-sn-glycero-3-phosphate + CTP + H(+) = 1,2-di-(9Z,12Z-octadecadienoyl)-sn-glycero-3-cytidine-5'-diphosphate + diphosphate [RHEA:45672]

Not placed at a step:
Other members. Genes: F7725_012251 (A0A7J5YP06), F7725_012461 (A0A7J5YPM0), F7725_012459 (A0A7J5YQL4), F7725_012460 (A0A7J5YQY5)

Pathway: CDP-diacylglycerol biosynthesis (phospholipid metabolism) in Dissostichus mawsoni.
